A KEGG organism pathway
Organism: Weissella diestrammenae (Prokaryotes > Bacteria > Bacilli > Weissella)
Projected from a reference pathway through KEGG orthologs, so not all of it need apply to this organism.

Reaction sequence 1:
Step 1: Dimethylallyl diphosphate + Isopentenyl diphosphate => Geranyl diphosphate. Dimethylallyl diphosphate + Isopentenyl diphosphate <=> Diphosphate + Geranyl diphosphate (R01658, EC 2.5.1.1). Catalysed by geranylgeranyl diphosphate synthase, type II: H9L19_05990.
Step 2: Geranyl diphosphate + Isopentenyl diphosphate => trans,trans-Farnesyl diphosphate. Geranyl diphosphate + Isopentenyl diphosphate <=> Diphosphate + trans,trans-Farnesyl diphosphate (R02003, EC 2.5.1.10). Catalysed by geranylgeranyl diphosphate synthase, type II: H9L19_05990.
Step 3: trans,trans-Farnesyl diphosphate + Isopentenyl diphosphate => Geranylgeranyl diphosphate. trans,trans-Farnesyl diphosphate + Isopentenyl diphosphate <=> Diphosphate + Geranylgeranyl diphosphate (R02061, EC 2.5.1.29). Catalysed by geranylgeranyl diphosphate synthase, type II: H9L19_05990.

Reaction sequence 2 (genes listed for only part of it):
Step 1: Acetyl-CoA <=> Acetoacetyl-CoA. Reaction R00238. No gene is listed for this step.
Step 2: Acetoacetyl-CoA + Acetyl-CoA => (S)-3-Hydroxy-3-methylglutaryl-CoA. (S)-3-Hydroxy-3-methylglutaryl-CoA + CoA <=> Acetyl-CoA + H2O + Acetoacetyl-CoA (R01978, EC 2.3.3.10). Catalysed by hydroxymethylglutaryl-CoA synthase: H9L19_01005.
Step 3: (S)-3-Hydroxy-3-methylglutaryl-CoA => (R)-Mevalonate. Reaction R02082. No gene is listed for this step.
Step 4: (R)-Mevalonate => (R)-5-Phosphomevalonate. ATP + (R)-Mevalonate <=> ADP + (R)-5-Phosphomevalonate (R02245, EC 2.7.1.36). Catalysed by mevalonate kinase: mvk (H9L19_06620).
Step 5: (R)-5-Phosphomevalonate => (R)-5-Diphosphomevalonate. ATP + (R)-5-Phosphomevalonate <=> ADP + (R)-5-Diphosphomevalonate (R03245, EC 2.7.4.2). Catalysed by phosphomevalonate kinase: H9L19_06610.
Step 6: (R)-5-Diphosphomevalonate => Isopentenyl diphosphate. ATP + (R)-5-Diphosphomevalonate <=> ADP + Orthophosphate + Isopentenyl diphosphate + CO2 (R01121, EC 4.1.1.33). Catalysed by diphosphomevalonate decarboxylase: mvaD (H9L19_06615).
Step 7: Isopentenyl diphosphate <=> Dimethylallyl diphosphate (R01123, EC 5.3.3.2). Catalysed by isopentenyl-diphosphate Delta-isomerase: H9L19_06605.

Further reactions:
- (S)-3-Hydroxy-3-methylglutaryl-CoA <=> (R)-Mevalonate. (R)-Mevalonate + CoA + 2 NAD+ <=> (S)-3-Hydroxy-3-methylglutaryl-CoA + 2 NADH + 2 H+ (R02081, EC 1.1.1.88). Catalysed by hydroxymethylglutaryl-CoA reductase: H9L19_03700.
- 2-C-Methyl-D-erythritol 4-phosphate => 4-(Cytidine 5'-diphospho)-2-C-methyl-D-erythritol. 2-C-Methyl-D-erythritol 4-phosphate + CTP <=> 4-(Cytidine 5'-diphospho)-2-C-methyl-D-erythritol + Diphosphate (R05633, EC 2.7.7.60). Catalysed by 2-C-methyl-D-erythritol 4-phosphate cytidylyltransferase: H9L19_06510.
- 4-(Cytidine 5'-diphospho)-2-C-methyl-D-erythritol => 2-Phospho-4-(cytidine 5'-diphospho)-2-C-methyl-D-erythritol. 4-(Cytidine 5'-diphospho)-2-C-methyl-D-erythritol + ATP <=> 2-Phospho-4-(cytidine 5'-diphospho)-2-C-methyl-D-erythritol + ADP (R05634, EC 2.7.1.148). Catalysed by 4-diphosphocytidyl-2-C-methyl-D-erythritol kinase: H9L19_05060.
- trans,trans-Farnesyl diphosphate => di-trans,poly-cis-Undecaprenyl diphosphate. trans,trans-Farnesyl diphosphate + 8 Isopentenyl diphosphate <=> di-trans,poly-cis-Undecaprenyl diphosphate + 8 Diphosphate (R06447, EC 2.5.1.31). Catalysed by undecaprenyl diphosphate synthase: H9L19_05130.

Name of this pathway: Terpenoid backbone biosynthesis - Weissella diestrammenae
KEGG pathway wdi00900
Class: Metabolism > Metabolism of terpenoids and polyketides

Terpenoids, also known as isoprenoids, are a large class of natural products consisting of isoprene (C5) units. There are two biosynthetic pathways, the mevalonate pathway and the non-mevalonate pathway or the MEP/DOXP pathway, for the terpenoid building blocks: isopentenyl diphosphate (IPP) and dimethylallyl diphosphate (DMAPP). The action of prenyltransferases then generates higher-order building blocks: geranyl diphosphate (GPP), farsenyl diphosphate (FPP), and geranylgeranyl diphosphate (GGPP), which are the precursors of monoterpenoids (C10), sesquiterpenoids (C15), and diterpenoids (C20), respectively. Condensation of these building blocks gives rise to the precursors of sterols (C30) and carotenoids (C40). The MEP/DOXP pathway is absent in higher animals and fungi, but in green plants the MEP/DOXP and mevalonate pathways co-exist in separate cellular compartments. The MEP/DOXP pathway, operating in the plastids, is responsible for the formation of essential oil monoterpenes and linalyl acetate, some sesquiterpenes, diterpenes, and carotenoids and phytol. The mevalonate pathway, operating in the cytosol, gives rise to triterpenes, sterols, and most sesquiterpenes.

Modules complete in this genome:
- C10-C20 isoprenoid biosynthesis, bacteria (M00364)
